A KEGG organism pathway
Organism: Polynucleobacter paludilacus (Prokaryotes > Bacteria > Betaproteobacteria > Polynucleobacter)
Derived from the reference map by orthology, which does not show that the pathway is active here.

## Genes
* secD (AOC06_07420): protein translocase subunit SecD [K03072]
* secF (AOC06_07425): protein translocase subunit SecF [K03074]
* secE (AOC06_00235): preprotein translocase subunit SecE [K03073]
* secG (AOC06_05540): preprotein translocase subunit SecG [K03075]
* secY (AOC06_00400): preprotein translocase subunit SecY [K03076]
* yajC (AOC06_07415): preprotein translocase subunit YajC [K03210]
* yidC (AOC06_08770): membrane protein insertase YidC [K03217]
* secA (AOC06_00925): preprotein translocase subunit SecA [K03070; EC 7.4.2.8]
* ftsY (AOC06_08020): signal recognition particle-docking protein FtsY [K03110]
* secB (AOC06_08105): protein-export chaperone SecB [K03071]
* ffh (AOC06_01055): signal recognition particle protein [K03106; EC 3.6.5.4]
* tatA (AOC06_00615): Sec-independent protein translocase subunit TatA [K03116]
* tatB (AOC06_00620): Sec-independent protein translocase subunit TatB [K03117]
* tatC (AOC06_00625): twin-arginine translocase subunit TatC [K03118]

The pathway described above: Bacterial secretion system - Polynucleobacter paludilacus
KEGG pathway ppal03070
Class: Environmental Information Processing > Membrane transport
